Organism: Tripterygium wilfordii
Source: MapMan bin assignment (PLAZA 5.0)

Genes assigned to this bin (1):
- TWI63G1138

MapMan bin: RNA processing > RNA 3'-end processing > snRNA maturation > DSP snRNA processing complex > component DSP1
Identifier: 16.3.2.1.1
Parent bin: RNA processing > RNA 3'-end processing > snRNA maturation > DSP snRNA processing complex
